A KEGG organism pathway
Organism: Achromobacter veterisilvae (Prokaryotes > Bacteria > Betaproteobacteria > Achromobacter)
Projected from a reference pathway through KEGG orthologs, so not all of it need apply to this organism.
Only part of this genome's gene assignments is listed here.

## Reaction sequence 1 (genes listed for only part of it)
1. L-Methionine => S-Adenosyl-L-methionine. Orthophosphate + Diphosphate + S-Adenosyl-L-methionine <=> ATP + L-Methionine + H2O (R00177, EC 2.5.1.6). Catalysed by S-adenosylmethionine synthetase: metK (WHX56_03530).
2. S-Adenosyl-L-methionine => S-Adenosyl-L-homocysteine. Reaction R04858.
3. S-Adenosyl-L-homocysteine => L-Homocysteine. S-Adenosyl-L-homocysteine + H2O <=> Adenosine + L-Homocysteine (R00192, EC 3.13.2.1). Catalysed by adenosylhomocysteinase: ahcY (WHX56_03480).
4. L-Serine + L-Homocysteine => L-Cystathionine. Reaction R01290.

## Further reactions
S-Adenosyl-L-methionine => S-Adenosylmethioninamine. S-Adenosyl-L-methionine + H+ <=> S-Adenosylmethioninamine + CO2 (R00178, EC 4.1.1.50). Catalysed by S-adenosylmethionine decarboxylase: speD (WHX56_24715).
5'-Methylthioadenosine => S-Methyl-5-thio-D-ribose 1-phosphate. 5'-Methylthioadenosine + Orthophosphate <=> Adenine + S-Methyl-5-thio-D-ribose 1-phosphate (R01402, EC 2.4.2.28). Catalysed by purine-nucleoside/S-methyl-5'-thioadenosine phosphorylase / adenosine deaminase: pgeF (WHX56_12570).
4-Phospho-L-aspartate => L-Aspartate 4-semialdehyde. L-Aspartate 4-semialdehyde + Orthophosphate + NADP+ <=> 4-Phospho-L-aspartate + NADPH + H+ (R02291, EC 1.2.1.11). Catalysed by aspartate-semialdehyde dehydrogenase: asd (WHX56_15510).
L-Cystathionine => L-Homocysteine. L-Cystathionine + H2O <=> L-Homocysteine + Ammonia + Pyruvate (R01286, EC 4.4.1.13). Catalysed by cysteine-S-conjugate beta-lyase: metC (WHX56_04575), metC (WHX56_05395), metC (WHX56_18925).
L-Homocysteine => L-Methionine. 5-Methyltetrahydrofolate + L-Homocysteine <=> Tetrahydrofolate + L-Methionine (R00946, EC 2.1.1.13). Catalysed by 5-methyltetrahydrofolate--homocysteine methyltransferase: metH (WHX56_07410).
L-Homocysteine => L-Methionine. 5-Methyltetrahydropteroyltri-L-glutamate + L-Homocysteine <=> Tetrahydropteroyltri-L-glutamate + L-Methionine (R04405, EC 2.1.1.14). Catalysed by 5-methyltetrahydropteroyltriglutamate--homocysteine methyltransferase: metE (WHX56_13570).
L-Serine <=> O-Acetyl-L-serine. L-Serine + Acetyl-CoA <=> O-Acetyl-L-serine + CoA (R00586, EC 2.3.1.30). Catalysed by serine O-acetyltransferase: epsC (WHX56_25250).
2-Oxobutanoate <=> (S)-2-Aminobutanoate. (S)-2-Aminobutanoate + 2-Oxoglutarate <=> 2-Oxobutanoate + L-Glutamate (R10991, EC 2.6.1.42). Catalysed by branched-chain amino acid aminotransferase: WHX56_10080.
(S)-2-Aminobutanoate => gamma-L-Glutamyl-L-2-aminobutyrate. ATP + L-Glutamate + (S)-2-Aminobutanoate <=> ADP + Orthophosphate + gamma-L-Glutamyl-L-2-aminobutyrate (R10993, EC 6.3.2.2). Catalysed by glutamate---cysteine ligase: gshA (WHX56_07175).
L-Cysteine <=> Pyruvate. L-Cysteine + H2O <=> Hydrogen sulfide + Pyruvate + Ammonia (R00782, EC 4.4.1.13). Catalysed by cysteine-S-conjugate beta-lyase: metC.
Mercaptopyruvate => Pyruvate. Mercaptopyruvate + Thioredoxin <=> Hydrogen sulfide + Pyruvate + Thioredoxin disulfide (R03105, EC 2.8.1.2). Catalysed by thiosulfate/3-mercaptopyruvate sulfurtransferase: WHX56_13320.
L-Cystine => Thiocysteine. L-Cystine + H2O <=> Pyruvate + Ammonia + Thiocysteine (R02408, EC 4.4.1.13). Catalysed by cysteine-S-conjugate beta-lyase: metC.
O-Phospho-L-serine <=> 3-Phosphonooxypyruvate. O-Phospho-L-serine + 2-Oxoglutarate <=> 3-Phosphonooxypyruvate + L-Glutamate (R04173, EC 2.6.1.52). Catalysed by phosphoserine aminotransferase: serC (WHX56_12790).
3-Phosphonooxypyruvate <=> 3-Phospho-D-glycerate. 3-Phospho-D-glycerate + NAD+ <=> 3-Phosphonooxypyruvate + NADH + H+ (R01513, EC 1.1.1.95). Catalysed by D-3-phosphoglycerate dehydrogenase / 2-oxoglutarate reductase: serA (WHX56_07305).
1-Aminocyclopropane-1-carboxylate => 2-Oxobutanoate. 1-Aminocyclopropane-1-carboxylate + H2O <=> 2-Oxobutanoate + Ammonia (R00997, EC 3.5.99.7). Catalysed by 1-aminocyclopropane-1-carboxylate deaminase: WHX56_12480.
O-Acetyl-L-serine => S-Sulfo-L-cysteine. O-Acetyl-L-serine + Thiosulfate <=> S-Sulfo-L-cysteine + Acetate (R03132, EC 2.5.1.144). Catalysed by S-sulfo-L-cysteine synthase (O-acetyl-L-serine-dependent): cysM (WHX56_12855).

The pathway described above: Cysteine and methionine metabolism - Achromobacter veterisilvae
KEGG pathway avh00270
Class: Metabolism > Amino acid metabolism
